# Phytohormone action > jasmonic acid > biosynthesis > oxophytodienoate export protein (JASSY)

Organism: Helianthus annuus
Source: MapMan bin assignment (PLAZA 5.0)

Genes assigned to this bin (1):
- HanXRQChr12g0383561

Identifier: 11.7.1.5
Parent bin: Phytohormone action > jasmonic acid > biosynthesis
